# Nicotinate and nicotinamide metabolism - Spiroplasma diminutum
KEGG pathway sdi00760
Organism: Spiroplasma diminutum (Prokaryotes > Bacteria > Mycoplasmatota > Spiroplasma)
Derived from the reference map by orthology, which does not show that the pathway is active here.
Class: Metabolism > Metabolism of cofactors and vitamins

Reactions
Nicotinate D-ribonucleotide <=> Deamino-NAD+. ATP + Nicotinate D-ribonucleotide <=> Diphosphate + Deamino-NAD+ (R03005, EC 2.7.7.18). Catalysed by nicotinate-nucleotide adenylyltransferase: nadD (SDIMI_v3c05660).
Deamino-NAD+ => NAD+. ATP + Deamino-NAD+ + Ammonia <=> AMP + Diphosphate + NAD+ (R00189, EC 6.3.1.5). Catalysed by NAD+ synthase: nadE (SDIMI_v3c02880).
Nicotinate D-ribonucleotide <=> Nicotinate. Nicotinate D-ribonucleotide + Diphosphate + ADP + Orthophosphate <=> Nicotinate + 5-Phospho-alpha-D-ribose 1-diphosphate + ATP + H2O + H+ (R01724, EC 6.3.4.21). Catalysed by nicotinate phosphoribosyltransferase: pncB (SDIMI_v3c07250).
Nicotinate D-ribonucleoside <=> Nicotinate. Nicotinate D-ribonucleoside + Orthophosphate <=> Nicotinate + alpha-D-Ribose 1-phosphate + H+ (R02295, EC 2.4.2.1). Catalysed by purine-nucleoside phosphorylase: deoD (SDIMI_v3c00910).
Nicotinamide => Nicotinate. Nicotinamide + H2O <=> Nicotinate + Ammonia (R01268, EC 3.5.1.19). Catalysed by nicotinamidase/pyrazinamidase: pncA (SDIMI_v3c02930).
Nicotinamide D-ribonucleotide <=> NAD+. ATP + Nicotinamide D-ribonucleotide <=> Diphosphate + NAD+ (R00137, EC 2.7.7.18). Catalysed by nicotinate-nucleotide adenylyltransferase: nadD.
NAD+ => NADP+. ATP + NAD+ <=> ADP + NADP+ (R00104, EC 2.7.1.23). Catalysed by NAD+ kinase: ppnK (SDIMI_v3c02070).
Nicotinamide D-ribonucleotide => Nicotinate D-ribonucleotide. Nicotinamide D-ribonucleotide + H2O <=> Nicotinate D-ribonucleotide + Ammonia (R02322, EC 3.5.1.42). Catalysed by nicotinamide-nucleotide amidase: cinA (SDIMI_v3c02600).
Nicotinamide-beta-riboside <=> Nicotinamide. Nicotinamide-beta-riboside + Orthophosphate <=> Nicotinamide + alpha-D-Ribose 1-phosphate (R02294, EC 2.4.2.1). Catalysed by purine-nucleoside phosphorylase: deoD.
